Organism: Sphaeramia orbicularis. Proteins placed by automatic annotation (unreviewed entries).

Sub-pathway: (S)-dihydroorotate from bicarbonate
Step 2 of 3: aspartate carbamoyltransferase (EC 2.1.3.2); carbamoyl-phosphate synthase (glutamine-hydrolyzing) (EC 6.3.5.5); dihydroorotase (EC 3.5.2.3); carbamoyl-phosphate synthase (ammonia) (EC 6.3.4.16); glutaminase (EC 3.5.1.2). Genes: cad (A0A673BZ67)
  carbamoyl phosphate + L-aspartate = N-carbamoyl-L-aspartate + phosphate + H(+) [RHEA:20013]
  hydrogencarbonate + L-glutamine + 2 ATP + H2O = carbamoyl phosphate + L-glutamate + 2 ADP + phosphate + 2 H(+) [RHEA:18633]
  (S)-dihydroorotate + H2O = N-carbamoyl-L-aspartate + H(+) [RHEA:24296]
  hydrogencarbonate + NH4(+) + 2 ATP = carbamoyl phosphate + 2 ADP + phosphate + 2 H(+) [RHEA:18029]
  L-glutamine + H2O = L-glutamate + NH4(+) [RHEA:15889]

Sub-pathway: orotate from (S)-dihydroorotate (quinone route)
Step 1 of 1: dihydroorotate dehydrogenase (quinone) (EC 1.3.5.2). Genes: dhodh (A0A672ZTP9)
  (S)-dihydroorotate + a quinone = orotate + a quinol [RHEA:30187]

Sub-pathway: UMP from orotate
Step 2 of 2: orotidine-5'-phosphate decarboxylase (EC 4.1.1.23); orotate phosphoribosyltransferase (EC 2.4.2.10). Genes: umps (A0A672ZST7)
  orotidine 5'-phosphate + H(+) = UMP + CO2 [RHEA:11596]
  orotidine 5'-phosphate + diphosphate = orotate + 5-phospho-alpha-D-ribose 1-diphosphate [RHEA:10380]

Pathway: UMP biosynthesis via de novo pathway (pyrimidine metabolism) in Sphaeramia orbicularis.
